Cellular respiration > oxidative phosphorylation > cytochrome c reductase complex > Rieske iron-sulphur component UCR1
Pisum sativum, MapMan bin assignment (PLAZA 5.0)

Identifier: 2.4.3.4
Parent bin: Cellular respiration > oxidative phosphorylation > cytochrome c reductase complex

Genes assigned to this bin (1):
- Psat0s4148g0080
